EMBL GEMs Paenibacillus stellifer DSM 14472: genome-scale metabolic model of Paenibacillus stellifer DSM 14472
Built automatically with CarveMe from the RefSeq genome (Machado et al. 2018, PMID 30192979).

The model has 1480 reactions, 1078 metabolites and 876 genes. Metabolites by compartment: cytosol 788, extracellular space 167, periplasm 123.
The model file names no subsystems; reactions are grouped by the subsystem or pathway that their identifiers have in BiGG, VMH, KEGG or MetaCyc, so a group may be only a fragment of its pathway.

Subsystems (reactions, genes):
- Exchange and demand reactions: 171, 0
- Cofactor and Prosthetic Group Biosynthesis: 120, 124
- Cell Envelope Biosynthesis: 109, 53
- Transport: 99, 120
- Nucleotide Salvage Pathway: 98, 69
- Glycerophospholipid metabolism: 97, 13
- Transport, Inner Membrane: 86, 45
- Alternate Carbon Metabolism: 73, 78
- Transport, Outer Membrane Porin: 57, 3
- Membrane Lipid Metabolism: 29, 20
- Transport, extracellular: 25, 21
- Purine and Pyrimidine Biosynthesis: 24, 25
- Inorganic Ion Transport and Metabolism: 21, 15
- Glycolysis / Gluconeogenesis: 20, 34
- Tyrosine, Tryptophan, and Phenylalanine Metabolism: 20, 31
- Valine, leucine, and isoleucine metabolism: 19, 16
- Arginine and proline metabolism: 19, 19
- Methionine Metabolism: 19, 15
- Reactions with no subsystem: 17, 17
- Amino acids and related molecules: 14, 13
- Nucleotides and nucleic acids: 13, 9
- Cysteine Metabolism: 13, 18
- Carbohydrates and related molecules: 12, 14
- Folate Metabolism: 12, 8
- Histidine metabolism: 12, 15
- Threonine and Lysine Metabolism: 12, 16
- Pentose phosphate pathway: 12, 14
- Transport, Outer Membrane: 11, 2
- Citric Acid Cycle: 11, 17
- Amino Acid Metabolism: 10, 8
- Membrane Metabolism: 9, 1
- Nitrogen metabolism: 8, 5
- Oxidative Phosphorylation: 8, 15
- 4 hydroxyphenylacetate catabolism: 7, 2
- Aromatic Compounds Degradation, B Ketoadipate pathway: 7, 4
- Alanine and Aspartate Metabolism: 7, 14
- Fatty acid synthesis: 7, 2
- Glycine and Serine Metabolism: 7, 9
- Valine, leucine and isoleucine degradation: 7, 5
- PHAs Metabolism: 6, 1
- Galactose metabolism: 6, 3
- Pyruvate metabolism: 6, 5
- Mannan Metabolism: 6, 2
- NAD Metabolism: 6, 5
- Vitamins and Cofactor Biosynthesis: 5, 5
- Glucan Metabolism: 5, 3
- Anaplerotic Reactions: 5, 5
- Methylglyoxal Metabolism: 4, 12
- Pyrimidine metabolism: 4, 3
- Fatty Acid Metabolism: 4, 0
- Lipids: 3, 2
- Starch and sucrose metabolism: 3, 5
- Membrane bioenergetics: 3, 5
- Pyrimidine catabolism: 3, 2
- Fatty acid activation: 3, 2
- Glyoxylate and dicarboxylate metabolism: 3, 2
- 1 2 Propanediol Catabolism: 2, 1
- Glycolysis: 2, 1
- Murein Recycling: 2, 2
- Nucleotide Metabolism: 2, 2
- Nucleotides: 2, 2
- Glycerolipid metabolism: 2, 3
- ATP-driven transport: 2, 8
- Butanoate metabolism: 2, 1
- Cellulose Metabolism: 2, 2
- Purine metabolism: 2, 2
- Folate biosynthesis: 2, 3
- Riboflavin metabolism: 2, 2
- Phosphate and sulfur: 2, 2
- Central Metabolism: 2, 4
- Glutamate metabolism: 2, 4
- Glyoxylate Metabolism: 2, 2
- Nitrite metabolism: 2, 2
- Biomass and maintenance functions: 2, 3
- Gluconeogenesis: 2, 0
- Respiration: 2, 2
- Xylan Metabolism: 2, 2
- Benzoate degradation: 1, 1
- Aminosugars metabolism: 1, 0
- Carbohydrate Metabolism: 1, 2
- Vitamins & Cofactor Biosynthesis: 1, 2
- Coenzymes and prosthetic groups: 1, 1
- Purine metabolism (De novo): 1, 2
- Redox Metabolism: 1, 1
- Sulfur metabolism: 1, 1
- Alternate Carbon and Nitrogen source, Amines and Polyamines Metabolism: 1, 1
- Other Amino Acid Metabolism: 1, 1
- Secondary transporters: 1, 0
- UTP/CTP de novo Synthesis: 1, 1
- Fatty Acid Degradation: 1, 1
- Fructose and mannose metabolism: 1, 1
- Methane metabolism: 1, 2
- Wood Ljungadhl Pathway: 1, 1
- Photosynthesis: 1, 0
- Glycine, serine and threonine metabolism: 1, 2
- One carbon pool by folate: 1, 1
- Glutathione metabolism: 1, 1
- Tyrosine metabolism: 1, 1
- Fatty acid elongation: 1, 2
- Channel-type facilitator: 1, 5
- Laminarine Metabolism: 1, 2
- Inositol Metabolism: 1, 1
- Energy Metabolism: 1, 0
- Respiratory chain: 1, 1
- Nicotinate and nicotinamide metabolism: 1, 1
- Nitrate Reduction Pathway: 1, 0
- Photorespiration/Glyoxylate Degredation: 1, 1
- TCA cycle: 1, 2
- Propanoate metabolism: 1, 0
- Starch metabolism: 1, 1
- Raffinose Metabolism: 1, 1
- Alternate Carbon source: 1, 1
- Pentose and glucuronate interconversions: 1, 1
- Glycogen and sucrose metabolism: 1, 1
- Lipopolysaccharide biosynthesis: 1, 1
- Cofactor and Prosthetic Group Metabolism: 1, 3
- Tryptophan metabolism: 1, 4
- Aminosugar metabolism: 1, 2

Biomass reaction Biomass reaction: 0.000215957 10-Formyltetrahydrofolate + 0.497466 L-Alanine + 0.000215957 S-Adenosyl-L-methionine + 0.286451 L-Arginine + 0.233442 L-Asparagine + 0.233442 L-Aspartate + 52.4155 ATP + 0.00504062 Calcium + 0.00504062 Chloride + 0.000557809 Coenzyme A + 9.68419e-05 Co2+ + 0.129292 CTP + 0.000686609 Cu2+ + 0.0886878 L-Cysteine + 0.0253397 DATP + 0.0261638 DCTP + 0.0261638 DGTP + 0.0253397 DTTP + 0.000215957 Flavin adenine dinucleotide oxidized + 0.00650293 Fe2+ + 0.00756142 Fe3+ + 0.254849 L-Glutamine + 0.254849 L-Glutamate + 0.59329 Glycine + 0.208303 GTP + 47.0666 H2O + 0.0917461 L-Histidine + 0.281354 L-Isoleucine + 0.189029 Potassium + 0.436303 L-Leucine + 0.332324 L-Lysine + 0.148832 L-Methionine + 0.00840103 Magnesium + 0.000215957 5,10-Methylenetetrahydrofolate + 0.000669178 Mn2+ + 9.68419e-05 Menaquinol 8 + 0.00177318 Nicotinamide adenine dinucleotide + 0.000432883 Nicotinamide adenine dinucleotide phosphate + 0.179414 L-Phenylalanine + 0.214074 L-Proline + 0.000215957 Pyridoxal 5'-phosphate + 0.000215957 Riboflavin + 0.208977 L-Serine + 0.004201 Sulfate + 0.000215957 5,6,7,8-Tetrahydrofolate + 0.000215957 Thiamine diphosphate + 0.245675 L-Threonine + 0.0550478 L-Tryptophan + 0.133541 L-Tyrosine + 0.0968419 Undecaprenyl-diphospho-N-acetylmuramoyl-(N-acetylglucosamine)-L-ala-D-glu-meso-2,6-diaminopimeloyl-D-ala-D-ala + 0.139553 UTP + 0.409798 L-Valine + 0.000330231 Zinc => 52.2462 ADP + 52.2462 H+ + 52.242 Phosphate + 0.749462 Diphosphate